Fatty acid biosynthesis in Eisenbergiella massiliensis

Class: Lipid metabolism. Proteins placed by automatic annotation (unreviewed entries).

Member: beta-ketoacyl-[acyl-carrier-protein] synthase III (EC 2.3.1.180); branched-chain beta-ketoacyl-[acyl-carrier-protein] synthase (EC 2.3.1.300). Genes: fabH (DXC51_27625, A0A3E3HVF1)
  malonyl-[ACP] + acetyl-CoA + H(+) = 3-oxobutanoyl-[ACP] + CO2 + CoA [RHEA:12080]
  2-methylpropanoyl-CoA + malonyl-[ACP] + H(+) = 4-methyl-3-oxopentanoyl-[ACP] + CO2 + CoA [RHEA:42268]
  3-methylbutanoyl-CoA + malonyl-[ACP] + H(+) = 5-methyl-3-oxohexanoyl-[ACP] + CO2 + CoA [RHEA:42272]
  (2S)-2-methylbutanoyl-CoA + malonyl-[ACP] + H(+) = (4S)-4-methyl-3-oxohexanoyl-[ACP] + CO2 + CoA [RHEA:42276]
Member: 3-oxoacyl-[acyl-carrier-protein] reductase (EC 1.1.1.100). Genes: fabG (DXC51_27645, A0A3E3HVC4)
  a (3R)-hydroxyacyl-[ACP] + NADP(+) = a 3-oxoacyl-[ACP] + NADPH + H(+) [RHEA:17397]
Member: beta-ketoacyl-[acyl-carrier-protein] synthase I (EC 2.3.1.41); beta-ketoacyl-[acyl-carrier-protein] synthase II (EC 2.3.1.179). Genes: fabF (DXC51_27640, A0A3E3HVE5)
  a fatty acyl-[ACP] + malonyl-[ACP] + H(+) = a 3-oxoacyl-[ACP] + holo-[ACP] + CO2 [RHEA:22836]
  (9Z)-hexadecenoyl-[ACP] + malonyl-[ACP] + H(+) = 3-oxo-(11Z)-octadecenoyl-[ACP] + holo-[ACP] + CO2 [RHEA:55040]
Other members. Genes: acpP (DXC51_27660, A0A3E3HVC6), acpP (DXC51_18665, A0A3E3I0F3)
